L-lysine biosynthesis via DAP pathway in Paraburkholderia lacunae

Class: Amino-acid biosynthesis. Proteins placed by automatic annotation (unreviewed entries).

Sub-pathway: (S)-tetrahydrodipicolinate from L-aspartate
Step 1 of 4: aspartate kinase (EC 2.7.2.4). Genes: DLM46_30590 (A0A370N031)
  L-aspartate + ATP = 4-phospho-L-aspartate + ADP [RHEA:23776]
Step 2 of 4: aspartate-semialdehyde dehydrogenase (EC 1.2.1.11). Genes: asd (DLM46_24735, A0A370N3K2)
  L-aspartate 4-semialdehyde + phosphate + NADP(+) = 4-phospho-L-aspartate + NADPH + H(+) [RHEA:24284]
Step 3 of 4: 4-hydroxy-tetrahydrodipicolinate synthase (EC 4.3.3.7). Genes: dapA (DLM46_33050, A0A370MYU7), dapA (DLM46_30805, A0A370N040), dapA (DLM46_27705, A0A370N1H6), dapA (DLM46_08715, A0A370NBJ7)
  L-aspartate 4-semialdehyde + pyruvate = (2S,4S)-4-hydroxy-2,3,4,5-tetrahydrodipicolinate + H2O + H(+) [RHEA:34171]
Step 4 of 4: 4-hydroxy-tetrahydrodipicolinate reductase (EC 1.17.1.8). Genes: dapB (DLM46_02325, A0A370NGH7)
  (S)-2,3,4,5-tetrahydrodipicolinate + NAD(+) + H2O = (2S,4S)-4-hydroxy-2,3,4,5-tetrahydrodipicolinate + NADH + H(+) [RHEA:35323]
  (S)-2,3,4,5-tetrahydrodipicolinate + NADP(+) + H2O = (2S,4S)-4-hydroxy-2,3,4,5-tetrahydrodipicolinate + NADPH + H(+) [RHEA:35331]

Sub-pathway: LL-2,6-diaminopimelate from (S)-tetrahydrodipicolinate (succinylase route)
Step 1 of 3: 2,3,4,5-tetrahydropyridine-2,6-dicarboxylate N-succinyltransferase (EC 2.3.1.117). Genes: dapD (DLM46_13220, A0A370NA97)
  (S)-2,3,4,5-tetrahydrodipicolinate + succinyl-CoA + H2O = (S)-2-succinylamino-6-oxoheptanedioate + CoA [RHEA:17325]
Step 3 of 3: succinyl-diaminopimelate desuccinylase (EC 3.5.1.18). Genes: dapE (DLM46_13230, A0A370NAF9)
  N-succinyl-(2S,6S)-2,6-diaminopimelate + H2O = (2S,6S)-2,6-diaminopimelate + succinate [RHEA:22608]

Sub-pathway: DL-2,6-diaminopimelate from LL-2,6-diaminopimelate
Step 1 of 1: diaminopimelate epimerase (EC 5.1.1.7). Genes: dapF (DLM46_03325, A0A370NEJ2)
  (2S,6S)-2,6-diaminopimelate = meso-2,6-diaminopimelate [RHEA:15393]

Sub-pathway: L-lysine from DL-2,6-diaminopimelate
Step 1 of 1: diaminopimelate decarboxylase (EC 4.1.1.20). Genes: lysA (DLM46_30015, A0A370N0U8), lysA (DLM46_14425, A0A370N9H6)
  meso-2,6-diaminopimelate + H(+) = L-lysine + CO2 [RHEA:15101]
